Organism: Cedecea neteri. Proteins placed by automatic annotation (unreviewed entries).

Sub-pathway: 3-deoxy-D-manno-octulosonate from D-ribulose 5-phosphate
Step 2 of 3: 3-deoxy-8-phosphooctulonate synthase (EC 2.5.1.55). Genes: kdsA (JT31_22745, A0A089Q4R8)
  D-arabinose 5-phosphate + phosphoenolpyruvate + H2O = 3-deoxy-alpha-D-manno-2-octulosonate-8-phosphate + phosphate [RHEA:14053]
Step 3 of 3: 3-deoxy-manno-octulosonate-8-phosphatase (EC 3.1.3.45). Genes: JT31_14750 (A0A089Q5Y9)
  3-deoxy-alpha-D-manno-2-octulosonate-8-phosphate + H2O = 3-deoxy-alpha-D-manno-oct-2-ulosonate + phosphate [RHEA:11500]

Pathway: 3-deoxy-D-manno-octulosonate biosynthesis (carbohydrate biosynthesis) in Cedecea neteri.
